L-tryptophan degradation via kynurenine pathway in Arthrobacter crusticola

Class: Amino-acid degradation. Proteins placed by automatic annotation (unreviewed entries).

Sub-pathway: L-kynurenine from L-tryptophan
Step 1 of 2: tryptophan 2,3-dioxygenase (EC 1.13.11.11). Genes: kynA (E2F48_09005, A0A4R5TW82)
  L-tryptophan + O2 = N-formyl-L-kynurenine [RHEA:24536]
